Iron-sulfur cluster biosynthesis in Desulfitobacterium metallireducens DSM 15288

Class: Cofactor biosynthesis. Proteins placed by automatic annotation (unreviewed entries).

Member: cysteine desulfurase (EC 2.8.1.7). Genes: iscS (DESME_10735, W0EEE9)
  (sulfur carrier)-H + L-cysteine = (sulfur carrier)-SH + L-alanine [RHEA:43892]
